EMBL GEMs Brenneria goodwinii OBR1: Glycerophospholipid metabolism (part 1 of 2)
Organism: Brenneria goodwinii OBR1
212 reactions and 22 genes.
The model file names no subsystems; reactions are grouped by the subsystem or pathway that their identifiers have in BiGG, VMH, KEGG or MetaCyc, so a group may be only a fragment of its pathway.

1. Acyl-(acyl carrier protein):phosphate acyltransferase (C12:0)
   Dodecanoyl-ACP (n-C12:0ACP) + H+ + Phosphate => Acyl carrier protein + Dodecanoly-phosphate (n-C12:0)  (cytosol)
   Genes: acpP and plsX

2. Acyl-phosphate:glycerol-3-phosphate acyltransferase (C12:0)
   Dodecanoly-phosphate (n-C12:0) + Glycerol 3-phosphate => 1-dodecanoyl-sn-glycerol 3-phosphate + H+ + Phosphate  (cytosol)
   Genes: plsY

3. 1-tetradecanoyl-sn-glycerol 3-phosphate O-acyltransferase (n-C12:0), EC 2.3.1.51
   1-dodecanoyl-sn-glycerol 3-phosphate + Dodecanoyl-ACP (n-C12:0ACP) => Acyl carrier protein + 1,2-didodecanoyl-sn-glycerol 3-phosphate  (cytosol)
   Genes: ACN28R_RS16835

4. CDP-diacylglycerol synthetase (n-C12:0), EC 2.7.7.41
   CTP + H+ + 1,2-didodecanoyl-sn-glycerol 3-phosphate => CDP-1,2-didodecanoylglycerol + Diphosphate  (cytosol)
   Genes: cdsA

5. Phosphatidylglycerol synthase (n-C12:0), EC 2.7.8.5
   CDP-1,2-didodecanoylglycerol + Glycerol 3-phosphate => CMP + H+ + Phosphatidylglycerophosphate (didodecanoyl, n-C12:0)  (cytosol)
   Genes: pgsA

6. Phosphatidylglycerol phosphate phosphatase (n-C14:0), EC 3.1.3.27
   H2O + Phosphatidylglycerophosphate (didodecanoyl, n-C12:0) => Phosphatidylglycerol (didodecanoyl, n-C12:0) + Phosphate  (cytosol)
   Genes: pgpA or WP_048638705.1

7. Phosphatidylserine syntase (n-C12:0), EC 2.7.8.8
   CDP-1,2-didodecanoylglycerol + L-Serine => CMP + H+ + Phosphatidylserine (didodecanoyl, n-C12:0)  (cytosol)
   Genes: pssA

8. Phosphatidylserine decarboxylase (n-C12:0), EC 4.1.1.65
   H+ + Phosphatidylserine (didodecanoyl, n-C12:0) => CO2 + Phosphatidylethanolamine (didodecanoyl, n-C12:0)  (cytosol)
   Genes: asd

9. Phosphatidate phosphatase (n-C12:0)
   H2O + 1,2-didodecanoyl-sn-glycerol 3-phosphate => 1,2-Diacyl-sn-glycerol (didodecanoyl, n-C12:0) + Phosphate  (cytosol)
   Genes: WP_048638705.1

10. Diacylglycerol kinase (n-C12:0)
   1,2-Diacyl-sn-glycerol (didodecanoyl, n-C12:0) + ATP => ADP + H+ + 1,2-didodecanoyl-sn-glycerol 3-phosphate  (cytosol)
   Genes: WP_048636331.1

11. Acylphosphatase (C12:0)
   Dodecanoly-phosphate (n-C12:0) + H2O => Dodecanoate (n-C12:0) + 2 H+ + Phosphate  (cytosol)
   Genes: yccX

12. 2-acyl-glycerophospho-ethanolamine acyltransferase (n-C12:0)
   2-Acyl-sn-glycero-3-phosphoethanolamine (n-C12:0) + ATP + Dodecanoate (n-C12:0) => AMP + Phosphatidylethanolamine (didodecanoyl, n-C12:0) + Diphosphate  (cytosol)
   Genes: WP_048637566.1

13. 2-acyl-glycerophospho-glycerol acyltransferase (n-C12:0)
   2-Acyl-sn-glycero-3-phosphoglycerol (n-C12:0) + ATP + Dodecanoate (n-C12:0) => AMP + Phosphatidylglycerol (didodecanoyl, n-C12:0) + Diphosphate  (cytosol)
   Genes: WP_048637566.1

14. Acyl-(acyl carrier protein):phosphate acyltransferase (C14:0)
   H+ + Myristoyl-ACP (n-C14:0ACP) + Phosphate => Acyl carrier protein + Tetradecanoyl-phosphate (n-C14:0)  (cytosol)
   Genes: acpP and plsX

15. Acyl-phosphate:glycerol-3-phosphate acyltransferase (C14:0)
   Glycerol 3-phosphate + Tetradecanoyl-phosphate (n-C14:0) => 1-tetradecanoyl-sn-glycerol 3-phosphate + H+ + Phosphate  (cytosol)
   Genes: plsY

16. 1-tetradecanoyl-sn-glycerol 3-phosphate O-acyltransferase (n-C14:0), EC 2.3.1.51
   1-tetradecanoyl-sn-glycerol 3-phosphate + Myristoyl-ACP (n-C14:0ACP) => Acyl carrier protein + 1,2-ditetradecanoyl-sn-glycerol 3-phosphate  (cytosol)
   Genes: ACN28R_RS16835

17. CDP-diacylglycerol synthetase (n-C14:0), EC 2.7.7.41
   CTP + H+ + 1,2-ditetradecanoyl-sn-glycerol 3-phosphate => CDP-1,2-ditetradecanoylglycerol + Diphosphate  (cytosol)
   Genes: cdsA

18. Phosphatidylglycerol synthase (n-C14:0)
   CDP-1,2-ditetradecanoylglycerol + Glycerol 3-phosphate => CMP + H+ + Phosphatidylglycerophosphate (ditetradecanoyl, n-C14:0)  (cytosol)
   Genes: pgsA

19. Phosphatidylglycerol phosphate phosphatase (n-C14:0)
   H2O + Phosphatidylglycerophosphate (ditetradecanoyl, n-C14:0) => Phosphatidylglycerol (ditetradecanoyl, n-C14:0) + Phosphate  (cytosol)
   Genes: pgpA or WP_048638705.1

20. Phosphatidylserine syntase (n-C14:0)
   CDP-1,2-ditetradecanoylglycerol + L-Serine => CMP + H+ + Phosphatidylserine (ditetradecanoyl, n-C14:0)  (cytosol)
   Genes: pssA

21. Phosphatidylserine decarboxylase (n-C14:0)
   H+ + Phosphatidylserine (ditetradecanoyl, n-C14:0) => CO2 + Phosphatidylethanolamine (ditetradecanoyl, n-C14:0)  (cytosol)
   Genes: asd

22. Phosphatidate phosphatase (n-C14:0)
   H2O + 1,2-ditetradecanoyl-sn-glycerol 3-phosphate => 1,2-Diacyl-sn-glycerol (ditetradecanoyl, n-C14:0) + Phosphate  (cytosol)
   Genes: WP_048638705.1

23. Diacylglycerol kinase (n-C14:0)
   1,2-Diacyl-sn-glycerol (ditetradecanoyl, n-C14:0) + ATP => ADP + H+ + 1,2-ditetradecanoyl-sn-glycerol 3-phosphate  (cytosol)
   Genes: WP_048636331.1

24. Acylphosphatase (C14:0)
   H2O + Tetradecanoyl-phosphate (n-C14:0) => 2 H+ + Phosphate + Tetradecanoate (n-C14:0)  (cytosol)
   Genes: yccX

25. 2-acyl-glycerophospho-ethanolamine acyltransferase (n-C14:0)
   2-Acyl-sn-glycero-3-phosphoethanolamine (n-C14:0) + ATP + Tetradecanoate (n-C14:0) => AMP + Phosphatidylethanolamine (ditetradecanoyl, n-C14:0) + Diphosphate  (cytosol)
   Genes: WP_048637566.1

26. 2-acyl-glycerophospho-glycerol acyltransferase (n-C14:0)
   2-Acyl-sn-glycero-3-phosphoglycerol (n-C14:0) + ATP + Tetradecanoate (n-C14:0) => AMP + Phosphatidylglycerol (ditetradecanoyl, n-C14:0) + Diphosphate  (cytosol)
   Genes: WP_048637566.1

27. Acyl-(acyl carrier protein):phosphate acyltransferase (C14:1)
   H+ + Phosphate + Cis-tetradec-7-enoyl-[acyl-carrier protein] (n-C14:1) => Acyl carrier protein + Tetradecanoyl-phosphate (n-C14:1)  (cytosol)
   Genes: acpP and plsX

28. Acyl-phosphate:glycerol-3-phosphate acyltransferase (C14:1)
   Glycerol 3-phosphate + Tetradecanoyl-phosphate (n-C14:1) => 1-tetradec-7-enoyl-sn-glycerol 3-phosphate + H+ + Phosphate  (cytosol)
   Genes: plsY

29. 1-tetradec-7-enoyl-sn-glycerol 3-phosphate O-acyltransferase (n-C14:1), EC 2.3.1.51
   1-tetradec-7-enoyl-sn-glycerol 3-phosphate + Cis-tetradec-7-enoyl-[acyl-carrier protein] (n-C14:1) => Acyl carrier protein + 1,2-ditetradec-7-enoyl-sn-glycerol 3-phosphate  (cytosol)
   Genes: ACN28R_RS16835

30. CDP-diacylglycerol synthetase (n-C14:1), EC 2.7.7.41
   CTP + H+ + 1,2-ditetradec-7-enoyl-sn-glycerol 3-phosphate => CDP-1,2-ditetradec-7-enoylglycerol + Diphosphate  (cytosol)
   Genes: cdsA

31. Phosphatidylglycerol synthase (n-C14:1)
   CDP-1,2-ditetradec-7-enoylglycerol + Glycerol 3-phosphate => CMP + H+ + Phosphatidylglycerophosphate (ditetradec-7-enoyl, n-C14:1)  (cytosol)
   Genes: pgsA

32. Phosphatidylglycerol phosphate phosphatase (n-C14:1)
   H2O + Phosphatidylglycerophosphate (ditetradec-7-enoyl, n-C14:1) => Phosphatidylglycerol (ditetradec-7-enoyl, n-C14:1) + Phosphate  (cytosol)
   Genes: pgpA or WP_048638705.1

33. Phosphatidylserine syntase (n-C14:1)
   CDP-1,2-ditetradec-7-enoylglycerol + L-Serine => CMP + H+ + Phosphatidylserine (ditetradec-7-enoyl, n-C14:1)  (cytosol)
   Genes: pssA

34. Phosphatidylserine decarboxylase (n-C14:1)
   H+ + Phosphatidylserine (ditetradec-7-enoyl, n-C14:1) => CO2 + Phosphatidylethanolamine (ditetradec-7-enoyl, n-C14:1)  (cytosol)
   Genes: asd

35. Phosphatidate phosphatase (n-C14:1)
   H2O + 1,2-ditetradec-7-enoyl-sn-glycerol 3-phosphate => 1,2-Diacyl-sn-glycerol (ditetradec-7-enoyl, n-C14:1) + Phosphate  (cytosol)
   Genes: WP_048638705.1

36. Diacylglycerol kinase (n-C14:1)
   1,2-Diacyl-sn-glycerol (ditetradec-7-enoyl, n-C14:1) + ATP => ADP + H+ + 1,2-ditetradec-7-enoyl-sn-glycerol 3-phosphate  (cytosol)
   Genes: WP_048636331.1

37. Acylphosphatase (C14:1)
   H2O + Tetradecanoyl-phosphate (n-C14:1) => 2 H+ + Phosphate + Tetradecenoate (n-C14:1)  (cytosol)
   Genes: yccX

38. 2-acyl-glycerophospho-ethanolamine acyltransferase (n-C14:1)
   2-Acyl-sn-glycero-3-phosphoethanolamine (n-C14:1) + ATP + Tetradecenoate (n-C14:1) => AMP + Phosphatidylethanolamine (ditetradec-7-enoyl, n-C14:1) + Diphosphate  (cytosol)
   Genes: WP_048637566.1

39. 2-acyl-glycerophospho-glycerol acyltransferase (n-C14:1)
   2-Acyl-sn-glycero-3-phosphoglycerol (n-C14:1) + ATP + Tetradecenoate (n-C14:1) => AMP + Phosphatidylglycerol (ditetradec-7-enoyl, n-C14:1) + Diphosphate  (cytosol)
   Genes: WP_048637566.1

40. Acyl-(acyl carrier protein):phosphate acyltransferase (C16:0)
   H+ + Palmitoyl-ACP (n-C16:0ACP) + Phosphate => Acyl carrier protein + Hexadecanoyl-phosphate (n-C16:0)  (cytosol)
   Genes: acpP and plsX

41. Acyl-phosphate:glycerol-3-phosphate acyltransferase (C16:0)
   Glycerol 3-phosphate + Hexadecanoyl-phosphate (n-C16:0) => 1-hexadecanoyl-sn-glycerol 3-phosphate + H+ + Phosphate  (cytosol)
   Genes: plsY

42. 1-hexadecanoyl-sn-glycerol 3-phosphate O-acyltransferase (n-C16:0), EC 2.3.1.51
   1-hexadecanoyl-sn-glycerol 3-phosphate + Palmitoyl-ACP (n-C16:0ACP) => Acyl carrier protein + 1,2-dihexadecanoyl-sn-glycerol 3-phosphate  (cytosol)
   Genes: ACN28R_RS16835 or WP_048636796.1

43. CDP-diacylglycerol synthetase (n-C16:0), EC 2.7.7.41
   CTP + H+ + 1,2-dihexadecanoyl-sn-glycerol 3-phosphate => CDP-1,2-dihexadecanoylglycerol + Diphosphate  (cytosol)
   Genes: cdsA

44. Phosphatidylglycerol synthase (n-C16:0), EC 2.7.8.5
   CDP-1,2-dihexadecanoylglycerol + Glycerol 3-phosphate => CMP + H+ + Phosphatidylglycerophosphate (dihexadecanoyl, n-C16:0)  (cytosol)
   Genes: pgsA

45. Phosphatidylglycerol phosphate phosphatase (n-C16:0), EC 3.1.3.27
   H2O + Phosphatidylglycerophosphate (dihexadecanoyl, n-C16:0) => Phosphatidylglycerol (dihexadecanoyl, n-C16:0) + Phosphate  (cytosol)
   Genes: pgpA or WP_048638705.1

46. Phosphatidylserine syntase (n-C16:0), EC 2.7.8.8
   CDP-1,2-dihexadecanoylglycerol + L-Serine => CMP + H+ + Phosphatidylserine (dihexadecanoyl, n-C16:0)  (cytosol)
   Genes: pssA

47. Phosphatidylserine decarboxylase (n-C16:0), EC 4.1.1.65
   H+ + Phosphatidylserine (dihexadecanoyl, n-C16:0) => CO2 + Phosphatidylethanolamine (dihexadecanoyl, n-C16:0)  (cytosol)
   Genes: asd

48. Phosphatidate phosphatase (n-C16:0), EC 3.1.3.4
   H2O + 1,2-dihexadecanoyl-sn-glycerol 3-phosphate => 1,2-Diacyl-sn-glycerol (dihexadecanoyl, n-C16:0) + Phosphate  (cytosol)
   Genes: WP_048638705.1

49. Diacylglycerol kinase (n-C16:0), EC 2.7.1.107
   1,2-Diacyl-sn-glycerol (dihexadecanoyl, n-C16:0) + ATP => ADP + H+ + 1,2-dihexadecanoyl-sn-glycerol 3-phosphate  (cytosol)
   Genes: WP_048636331.1

50. Acylphosphatase (C16:0)
   H2O + Hexadecanoyl-phosphate (n-C16:0) => 2 H+ + Hexadecanoate (n-C16:0) + Phosphate  (cytosol)
   Genes: yccX

51. 2-acyl-glycerophospho-ethanolamine acyltransferase (n-C16:0), EC 2.3.1.40
   2-Acyl-sn-glycero-3-phosphoethanolamine (n-C16:0) + ATP + Hexadecanoate (n-C16:0) => AMP + Phosphatidylethanolamine (dihexadecanoyl, n-C16:0) + Diphosphate  (cytosol)
   Genes: WP_048637566.1

52. 2-acyl-glycerophospho-glycerol acyltransferase (n-C16:0)
   2-Acyl-sn-glycero-3-phosphoglycerol (n-C16:0) + ATP + Hexadecanoate (n-C16:0) => AMP + Phosphatidylglycerol (dihexadecanoyl, n-C16:0) + Diphosphate  (cytosol)
   Genes: WP_048637566.1

53. Acyl-(acyl carrier protein):phosphate acyltransferase (C16:1)
   H+ + Cis-hexadec-9-enoyl-[acyl-carrier protein] (n-C16:1) + Phosphate => Acyl carrier protein + Hexadecanoyl-phosphate (n-C16:1)  (cytosol)
   Genes: acpP and plsX

54. Acyl-phosphate:glycerol-3-phosphate acyltransferase (C16:1)
   Glycerol 3-phosphate + Hexadecanoyl-phosphate (n-C16:1) => 1-hexadec-9-enoyl-sn-glycerol 3-phosphate + H+ + Phosphate  (cytosol)
   Genes: plsY

55. 1-hexadec-7-enoyl-sn-glycerol 3-phosphate O-acyltransferase (n-C16:1), EC 2.3.1.51
   1-hexadec-9-enoyl-sn-glycerol 3-phosphate + Cis-hexadec-9-enoyl-[acyl-carrier protein] (n-C16:1) => Acyl carrier protein + 1,2-dihexadec-9-enoyl-sn-glycerol 3-phosphate  (cytosol)
   Genes: ACN28R_RS16835

56. CDP-diacylglycerol synthetase (n-C16:1), EC 2.7.7.41
   CTP + H+ + 1,2-dihexadec-9-enoyl-sn-glycerol 3-phosphate => CDP-1,2-dihexadec-9-enoylglycerol + Diphosphate  (cytosol)
   Genes: cdsA

57. Phosphatidylglycerol synthase (n-C16:1), EC 2.7.8.5
   CDP-1,2-dihexadec-9-enoylglycerol + Glycerol 3-phosphate => CMP + H+ + Phosphatidylglycerophosphate (dihexadec-9-enoyl, n-C16:1)  (cytosol)
   Genes: pgsA

58. Phosphatidylglycerol phosphate phosphatase (n-C16:1), EC 3.1.3.27
   H2O + Phosphatidylglycerophosphate (dihexadec-9-enoyl, n-C16:1) => Phosphatidylglycerol (dihexadec-9-enoyl, n-C16:1) + Phosphate  (cytosol)
   Genes: pgpA or WP_048638705.1

59. Phosphatidylserine syntase (n-C16:1), EC 2.7.8.8
   CDP-1,2-dihexadec-9-enoylglycerol + L-Serine => CMP + H+ + Phosphatidylserine (dihexadec-9-enoyl, n-C16:1)  (cytosol)
   Genes: pssA

60. Phosphatidylserine decarboxylase (n-C16:1), EC 4.1.1.65
   H+ + Phosphatidylserine (dihexadec-9-enoyl, n-C16:1) => CO2 + Phosphatidylethanolamine (dihexadec-9enoyl, n-C16:1)  (cytosol)
   Genes: asd

61. Phosphatidate phosphatase (n-C16:1)
   H2O + 1,2-dihexadec-9-enoyl-sn-glycerol 3-phosphate => 1,2-Diacyl-sn-glycerol (dihexadec-9-enoyl, n-C16:1) + Phosphate  (cytosol)
   Genes: WP_048638705.1

62. Diacylglycerol kinase (n-C16:1)
   1,2-Diacyl-sn-glycerol (dihexadec-9-enoyl, n-C16:1) + ATP => ADP + H+ + 1,2-dihexadec-9-enoyl-sn-glycerol 3-phosphate  (cytosol)
   Genes: WP_048636331.1

63. Acylphosphatase (C16:1)
   H2O + Hexadecanoyl-phosphate (n-C16:1) => 2 H+ + Hexadecenoate (n-C16:1) + Phosphate  (cytosol)
   Genes: yccX

64. 2-acyl-glycerophospho-ethanolamine acyltransferase (n-C16:1)
   2-Acyl-sn-glycero-3-phosphoethanolamine (n-C16:1) + ATP + Hexadecenoate (n-C16:1) => AMP + Phosphatidylethanolamine (dihexadec-9enoyl, n-C16:1) + Diphosphate  (cytosol)
   Genes: WP_048637566.1

65. 2-acyl-glycerophospho-glycerol acyltransferase (n-C16:1)
   2-Acyl-sn-glycero-3-phosphoglycerol (n-C16:1) + ATP + Hexadecenoate (n-C16:1) => AMP + Phosphatidylglycerol (dihexadec-9-enoyl, n-C16:1) + Diphosphate  (cytosol)
   Genes: WP_048637566.1

66. Acyl-(acyl carrier protein):phosphate acyltransferase (C18:0)
   H+ + Octadecanoyl-ACP (n-C18:0ACP) + Phosphate => Acyl carrier protein + Octadecanoyl-phosphate (n-C18:0)  (cytosol)
   Genes: acpP and plsX

67. Acyl-phosphate:glycerol-3-phosphate acyltransferase (C18:0)
   Glycerol 3-phosphate + Octadecanoyl-phosphate (n-C18:0) => 1-octadecanoyl-sn-glycerol 3-phosphate + H+ + Phosphate  (cytosol)
   Genes: plsY

68. 1-octadecanoyl-sn-glycerol 3-phosphate O-acyltransferase (n-C18:0), EC 2.3.1.51
   1-octadecanoyl-sn-glycerol 3-phosphate + Octadecanoyl-ACP (n-C18:0ACP) => Acyl carrier protein + 1,2-dioctadecanoyl-sn-glycerol 3-phosphate  (cytosol)
   Genes: ACN28R_RS16835

69. CDP-diacylglycerol synthetase (n-C18:0), EC 2.7.7.41
   CTP + H+ + 1,2-dioctadecanoyl-sn-glycerol 3-phosphate => CDP-1,2-dioctadecanoylglycerol + Diphosphate  (cytosol)
   Genes: cdsA

70. Phosphatidylglycerol synthase (n-C18:0), EC 2.7.8.5
   CDP-1,2-dioctadecanoylglycerol + Glycerol 3-phosphate => CMP + H+ + Phosphatidylglycerophosphate (dioctadecanoyl, n-C18:0)  (cytosol)
   Genes: pgsA

71. Phosphatidylglycerol phosphate phosphatase (n-C18:0), EC 3.1.3.27
   H2O + Phosphatidylglycerophosphate (dioctadecanoyl, n-C18:0) => Phosphatidylglycerol (dioctadecanoyl, n-C18:0) + Phosphate  (cytosol)
   Genes: pgpA or WP_048638705.1

72. Phosphatidylserine syntase (n-C18:0), EC 2.7.8.8
   CDP-1,2-dioctadecanoylglycerol + L-Serine => CMP + H+ + Phosphatidylserine (dioctadecanoyl, n-C18:0)  (cytosol)
   Genes: pssA

73. Phosphatidylserine decarboxylase (n-C18:0), EC 4.1.1.65
   H+ + Phosphatidylserine (dioctadecanoyl, n-C18:0) => CO2 + Phosphatidylethanolamine (dioctadecanoyl, n-C18:0)  (cytosol)
   Genes: asd

74. Phosphatidate phosphatase (n-C18:0)
   H2O + 1,2-dioctadecanoyl-sn-glycerol 3-phosphate => 1,2-Diacyl-sn-glycerol (dioctadecanoyl, n-C18:0) + Phosphate  (cytosol)
   Genes: WP_048638705.1

75. Diacylglycerol kinase (n-C18:0)
   1,2-Diacyl-sn-glycerol (dioctadecanoyl, n-C18:0) + ATP => ADP + H+ + 1,2-dioctadecanoyl-sn-glycerol 3-phosphate  (cytosol)
   Genes: WP_048636331.1

76. Acylphosphatase (C18:0)
   H2O + Octadecanoyl-phosphate (n-C18:0) => 2 H+ + Octadecanoate (n-C18:0) + Phosphate  (cytosol)
   Genes: yccX

77. 2-acyl-glycerophospho-ethanolamine acyltransferase (n-C18:0), EC 2.3.1.40
   2-Acyl-sn-glycero-3-phosphoethanolamine (n-C18:0) + ATP + Octadecanoate (n-C18:0) => AMP + Phosphatidylethanolamine (dioctadecanoyl, n-C18:0) + Diphosphate  (cytosol)
   Genes: WP_048637566.1

78. 2-acyl-glycerophospho-glycerol acyltransferase (n-C18:0)
   2-Acyl-sn-glycero-3-phosphoglycerol (n-C18:0) + ATP + Octadecanoate (n-C18:0) => AMP + Phosphatidylglycerol (dioctadecanoyl, n-C18:0) + Diphosphate  (cytosol)
   Genes: WP_048637566.1

79. Acyl-(acyl carrier protein):phosphate acyltransferase (C18:1)
   H+ + Cis-octadec-11-enoyl-[acyl-carrier protein] (n-C18:1) + Phosphate => Acyl carrier protein + Octadecanoyl-phosphate (n-C18:1)  (cytosol)
   Genes: acpP and plsX

80. Acyl-phosphate:glycerol-3-phosphate acyltransferase (C18:1)
   Glycerol 3-phosphate + Octadecanoyl-phosphate (n-C18:1) => 1-octadec-11-enoyl-sn-glycerol 3-phosphate + H+ + Phosphate  (cytosol)
   Genes: plsY

81. 1-octadec-7-enoyl-sn-glycerol 3-phosphate O-acyltransferase (n-C18:1), EC 2.3.1.51
   1-octadec-11-enoyl-sn-glycerol 3-phosphate + Cis-octadec-11-enoyl-[acyl-carrier protein] (n-C18:1) => Acyl carrier protein + 1,2-dioctadec-11-enoyl-sn-glycerol 3-phosphate  (cytosol)
   Genes: ACN28R_RS16835

82. CDP-diacylglycerol synthetase (n-C18:1), EC 2.7.7.41
   CTP + H+ + 1,2-dioctadec-11-enoyl-sn-glycerol 3-phosphate => CDP-1,2-dioctadec-11-enoylglycerol + Diphosphate  (cytosol)
   Genes: cdsA

83. Phosphatidylglycerol synthase (n-C18:1), EC 2.7.8.5
   CDP-1,2-dioctadec-11-enoylglycerol + Glycerol 3-phosphate => CMP + H+ + Phosphatidylglycerophosphate (dioctadec-11-enoyl, n-C18:1)  (cytosol)
   Genes: pgsA

84. Phosphatidylglycerol phosphate phosphatase (n-C18:1), EC 3.1.3.27
   H2O + Phosphatidylglycerophosphate (dioctadec-11-enoyl, n-C18:1) => Phosphatidylglycerol (dioctadec-11-enoyl, n-C18:1) + Phosphate  (cytosol)
   Genes: pgpA or WP_048638705.1

85. Phosphatidylserine syntase (n-C18:1), EC 2.7.8.8
   CDP-1,2-dioctadec-11-enoylglycerol + L-Serine => CMP + H+ + Phosphatidylserine (dioctadec-11-enoyl, n-C18:1)  (cytosol)
   Genes: pssA

86. Phosphatidylserine decarboxylase (n-C18:1), EC 4.1.1.65
   H+ + Phosphatidylserine (dioctadec-11-enoyl, n-C18:1) => CO2 + Phosphatidylethanolamine (dioctadec-11-enoyl, n-C18:1)  (cytosol)
   Genes: asd

87. Phosphatidate phosphatase (n-C18:1)
   H2O + 1,2-dioctadec-11-enoyl-sn-glycerol 3-phosphate => 1,2-Diacyl-sn-glycerol (dioctadec-11-enoyl, n-C18:1) + Phosphate  (cytosol)
   Genes: WP_048638705.1

88. Diacylglycerol kinase (n-C18:1)
   1,2-Diacyl-sn-glycerol (dioctadec-11-enoyl, n-C18:1) + ATP => ADP + H+ + 1,2-dioctadec-11-enoyl-sn-glycerol 3-phosphate  (cytosol)
   Genes: WP_048636331.1

89. Acylphosphatase (C18:1)
   H2O + Octadecanoyl-phosphate (n-C18:1) => 2 H+ + Octadecenoate (n-C18:1) + Phosphate  (cytosol)
   Genes: yccX

90. 2-acyl-glycerophospho-ethanolamine acyltransferase (n-C18:1)
   2-Acyl-sn-glycero-3-phosphoethanolamine (n-C18:1) + ATP + Octadecenoate (n-C18:1) => AMP + Phosphatidylethanolamine (dioctadec-11-enoyl, n-C18:1) + Diphosphate  (cytosol)
   Genes: WP_048637566.1

91. 2-acyl-glycerophospho-glycerol acyltransferase (n-C18:1)
   2-Acyl-sn-glycero-3-phosphoglycerol (n-C18:1) + ATP + Octadecenoate (n-C18:1) => AMP + Phosphatidylglycerol (dioctadec-11-enoyl, n-C18:1) + Diphosphate  (cytosol)
   Genes: WP_048637566.1

92. Aldose reductase (acetol)
   Acetol + H+ + NADH => (R)-Propane-1,2-diol + NAD+  (cytosol)
   Genes: WP_048638544.1

93. Glycerol-3-phosphate dehydrogenase (NADP), EC 1.1.1.94
   Dihydroxyacetone phosphate + H+ + NADPH => Glycerol 3-phosphate + NADP+  (cytosol)
   Genes: gpsA

94. Glycerol-3-phosphate acyltransferase (C12:0), EC 2.3.1.15
   Dodecanoyl-ACP (n-C12:0ACP) + Glycerol 3-phosphate => 1-dodecanoyl-sn-glycerol 3-phosphate + Acyl carrier protein  (cytosol)
   Genes: WP_048636332.1 or (acpP and WP_048636332.1)

95. Glycerol-3-phosphate acyltransferase (C14:0), EC 2.3.1.15
   Glycerol 3-phosphate + Myristoyl-ACP (n-C14:0ACP) => 1-tetradecanoyl-sn-glycerol 3-phosphate + Acyl carrier protein  (cytosol)
   Genes: WP_048636332.1 or (acpP and WP_048636332.1)

96. Glycerol-3-phosphate acyltransferase (C14:1), EC 2.3.1.15
   Glycerol 3-phosphate + Cis-tetradec-7-enoyl-[acyl-carrier protein] (n-C14:1) => 1-tetradec-7-enoyl-sn-glycerol 3-phosphate + Acyl carrier protein  (cytosol)
   Genes: WP_048636332.1 or (acpP and WP_048636332.1)

97. Glycerol-3-phosphate acyltransferase (C16:0), EC 2.3.1.15
   Glycerol 3-phosphate + Palmitoyl-ACP (n-C16:0ACP) => 1-hexadecanoyl-sn-glycerol 3-phosphate + Acyl carrier protein  (cytosol)
   Genes: WP_048636332.1 or (acpP and WP_048636332.1)

98. Glycerol-3-phosphate acyltransferase (C16:1), EC 2.3.1.15
   Glycerol 3-phosphate + Cis-hexadec-9-enoyl-[acyl-carrier protein] (n-C16:1) => 1-hexadec-9-enoyl-sn-glycerol 3-phosphate + Acyl carrier protein  (cytosol)
   Genes: WP_048636332.1 or (acpP and WP_048636332.1)

99. Glycerol-3-phosphate acyltransferase (C18:0), EC 2.3.1.15
   Glycerol 3-phosphate + Octadecanoyl-ACP (n-C18:0ACP) => 1-octadecanoyl-sn-glycerol 3-phosphate + Acyl carrier protein  (cytosol)
   Genes: WP_048636332.1 or (acpP and WP_048636332.1)

100. Glycerol-3-phosphate acyltransferase (C18:1), EC 2.3.1.15
   Glycerol 3-phosphate + Cis-octadec-11-enoyl-[acyl-carrier protein] (n-C18:1) => 1-octadec-11-enoyl-sn-glycerol 3-phosphate + Acyl carrier protein  (cytosol)
   Genes: WP_048636332.1 or (acpP and WP_048636332.1)

101. Glycerophosphodiester phosphodiesterase (Glycerophosphocholine), EC 3.1.4.46
   Sn-Glycero-3-phosphocholine + H2O => Choline + Glycerol 3-phosphate + H+  (cytosol)
   Genes: WP_048636661.1

102. Glycerophosphodiester phosphodiesterase (Glycerophosphoserine), EC 3.1.4.46
   Glycerophosphoserine + H2O => Glycerol 3-phosphate + H+ + L-Serine  (cytosol)
   Genes: WP_048636661.1

103. Glycerophosphodiester phosphodiesterase (Glycerophosphoinositol), EC 3.1.4.44
   Sn-Glycero-3-phospho-1-inositol + H2O => Glycerol 3-phosphate + H+ + Myo-Inositol  (cytosol)
   Genes: WP_048636661.1

104. Lysophospholipase L2 (2-acylglycerophosphotidate, n-C12:0), EC 3.1.1.5
   2-dodecanoyl-sn-glycerol 3-phosphate + H2O => Dodecanoate (n-C12:0) + Glycerol 3-phosphate + 2 H+  (cytosol)
   Genes: WP_048637124.1

105. Lysophospholipase L2 (2-acylglycerophosphotidate, n-C14:0), EC 3.1.1.5
   2-tetradecanoyl-sn-glycerol 3-phosphate + H2O => Glycerol 3-phosphate + 2 H+ + Tetradecanoate (n-C14:0)  (cytosol)
   Genes: WP_048637124.1

106. Lysophospholipase L2 (2-acylglycerophosphotidate, n-C14:1), EC 3.1.1.5
   2-tetradec-7-enoyl-sn-glycerol 3-phosphate + H2O => Glycerol 3-phosphate + 2 H+ + Tetradecenoate (n-C14:1)  (cytosol)
   Genes: WP_048637124.1

107. Lysophospholipase L2 (2-acylglycerophosphotidate, n-C16:0), EC 3.1.1.5
   2-hexadecanoyl-sn-glycerol 3-phosphate + H2O => Glycerol 3-phosphate + 2 H+ + Hexadecanoate (n-C16:0)  (cytosol)
   Genes: WP_048637124.1

108. Lysophospholipase L2 (2-acylglycerophosphotidate, n-C16:1)
   2-hexadec-9-enoyl-sn-glycerol 3-phosphate + H2O => Glycerol 3-phosphate + 2 H+ + Hexadecenoate (n-C16:1)  (cytosol)
   Genes: WP_048637124.1

109. Lysophospholipase L2 (2-acylglycerophosphotidate, n-C18:0), EC 3.1.1.5
   2-octadecanoyl-sn-glycerol 3-phosphate + H2O => Glycerol 3-phosphate + 2 H+ + Octadecanoate (n-C18:0)  (cytosol)
   Genes: WP_048637124.1

110. Lysophospholipase L2 (2-acylglycerophosphotidate, n-C18:1)
   2-octadec-11-enoyl-sn-glycerol 3-phosphate + H2O => Glycerol 3-phosphate + 2 H+ + Octadecenoate (n-C18:1)  (cytosol)
   Genes: WP_048637124.1